Pathway: Tetracycline biosynthesis - Streptomyces griseoviridis
KEGG pathway sgd00253
Organism: Streptomyces griseoviridis (Prokaryotes > Bacteria > Actinomycetota > Streptomyces)
The steps and any description are KEGG's general ones. This genome's genes are matched to them by orthology.
Class: Metabolism > Metabolism of terpenoids and polyketides

## Reactions
Tetracycline => Chlortetracycline. Tetracycline + FADH2 + Cl- + Oxygen + H+ <=> Chlortetracycline + FAD + 2 H2O (R11478, EC 1.14.19.49). Catalysed by tetracycline 7-halogenase / FADH2 O2-dependent halogenase: ELQ87_03590.
Malonyl-CoA + Malonamoyl-[acyl-carrier protein] => 18-Carbamoyl-3,5,7,9,11,13,15,17-octaoxooctadecanoyl-[acp]. Malonamoyl-[acyl-carrier protein] + 8 Malonyl-CoA <=> 18-Carbamoyl-3,5,7,9,11,13,15,17-octaoxooctadecanoyl-[acp] + 8 CO2 + 8 CoA (R11516, EC 2.3.1.260). Catalysed by minimal PKS ketosynthase (KS/KS alpha): ELQ87_00815, ELQ87_08170; minimal PKS chain-length factor (CLF/KS beta): ELQ87_00820, ELQ87_08175; minimal PKS acyl carrier protein: ELQ87_00825, ELQ87_08180.
18-Carbamoyl-3,5,7,9,11,13,15,17-octaoxooctadecanoyl-[acp] => C-9 Reduced nonaketamide. 18-Carbamoyl-3,5,7,9,11,13,15,17-octaoxooctadecanoyl-[acp] + NADPH + H+ <=> C-9 Reduced nonaketamide + NADP+ (R06642, EC 1.1.1.-). Catalysed by ketoreductase: ELQ87_00830, ELQ87_08020.

## Other genes on the map
ELQ87_03565: flavin reductase [K21297; EC 1.5.1.36]

## Modules complete in this genome
Type II polyketide backbone biosynthesis, acyl-CoA + malonyl-CoA => polyketide (M00778)
